# DNA replication - Xanthomonas albilineans
KEGG pathway xal03030
Organism: Xanthomonas albilineans (Prokaryotes > Bacteria > other Gammaproteobacteria > Xanthomonas)
Derived from the reference map by orthology, which does not show that the pathway is active here.
Class: Genetic Information Processing > Replication and repair

A complex network of interacting proteins and enzymes is required for DNA replication. Generally, DNA replication follows a multistep enzymatic pathway. At the DNA replication fork, a DNA helicase (DnaB or MCM complex) precedes the DNA synthetic machinery and unwinds the duplex parental DNA in cooperation with the SSB or RPA. On the leading strand, replication occurs continuously in a 5 to 3 direction, whereas on the lagging strand, DNA replication occurs discontinuously by synthesis and joining of short Okazaki fragments. In prokaryotes, the leading strand replication apparatus consists of a DNA polymerase (pol III core), a sliding clamp (beta), and a clamp loader (gamma delta complex). The DNA primase (DnaG) is needed to form RNA primers. Normally, during replication of the lagging-strand DNA template, an RNA primer is removed either by an RNase H or by the 5 to 3 exonuclease activity of DNA pol I, and the DNA ligase joins the Okazaki fragments. In eukaryotes, three DNA polymerases (alpha, delta, and epsilon) have been identified. DNA primase forms a permanent complex with DNA polymerase alpha. PCNA and RFC function as a clamp and a clamp loader. FEN 1 and RNase H1 remove the RNA from the Okazaki fragments and DNA ligase I joins the DNA.

## Genes
dnaQ (XALC_0599): probable dna polymerase III, epsilon subunit protein [K02342; EC 2.7.7.7]
dnaE (XALC_2040): probable dna polymerase III, alpha chain protein [K02337; EC 2.7.7.7]
dnaX (XALC_0612): probable dna polymerase III tau and gamma subunits protein [K02343; EC 2.7.7.7]
holB (XALC_0632): probable dna polymerase III, delta prime subunit protein [K02341; EC 2.7.7.7]
holA (XALC_2478): probable dna polymerase III delta subunit protein [K02340; EC 2.7.7.7]
holC (XALC_2674): probable dna polymerase III subunit chi protein [K02339; EC 2.7.7.7]
dnaN (XALC_0002): probable dna polymerase III subunit beta protein [K02338; EC 2.7.7.7]
dnaB (XALC_1138): putative replicative dna helicase protein [K02314; EC 5.6.2.3]
dnaG (XALC_0413): probable dna primase protein [K02316; EC 2.7.7.101]
ssb (XALC_1042): probable single-stranded dna-binding protein. [K03111]
ssb (XALq_3204): probable single-strand dna-binding protein [K03111]
rnhA (XALC_0598): probable ribonuclease h (rnase h) protein [K03469; EC 3.1.26.4]
rnhB (XALC_2039): probable ribonuclease hII (rnase hII, degrades rna of dna-rna hybrids) protein [K03470; EC 3.1.26.4]
polA (XALC_0119): probable dna polymeraseIprotein [K02335; EC 2.7.7.7]
ligA (XALC_1729): putative nad-dependent_dna_ligase protein [K01972; EC 6.5.1.2]
